One subsystem of EMBL GEMs Rhizobium oryzae CGMCC 1 7048, a genome-scale metabolic model of Rhizobium oryzae CGMCC 1 7048: 127 reactions and 108 genes.
The model file names no subsystems; reactions are grouped by the subsystem or pathway that their identifiers have in BiGG, VMH, KEGG or MetaCyc, so a group may be only a fragment of its pathway.

- Chorismate + L-Glutamine => 4-amino-4-deoxychorismate + L-Glutamate in the cytosol. 4-amino-4-deoxychorismate synthase (EC 2.6.1.85), encoded by WP_075626945.1.
- 4-amino-4-deoxychorismate => 4-Aminobenzoate + H+ + Pyruvate in the cytosol. 4-aminobenzoate synthase (EC 4.1.3.38), encoded by WP_075626945.1 or WP_075628969.1.
- 4-Aminobenzoate + 6-hydroxymethyl-dihydropterin pyrophosphate => Dihydropteroate + Diphosphate in the cytosol. Dihydropteroate synthase (EC 2.5.1.15), encoded by WP_075626426.1.
- ATP + Dihydropteroate + L-Glutamate => ADP + 7,8-Dihydrofolate + H+ + Phosphate in the cytosol. Dihydrofolate synthase (EC 6.3.2.17), encoded by WP_075627445.1.
- 7,8-Dihydrofolate + H+ + NADPH <=> NADP+ + 5,6,7,8-Tetrahydrofolate in the cytosol. Dihydrofolate reductase (EC 1.5.1.3), encoded by WP_083639347.1.
- ATP + L-Cysteine + L-Glutamate => ADP + Gamma-L-Glutamyl-L-cysteine + H+ + Phosphate in the cytosol. Gamma-glutamylcysteine synthetase (EC 6.3.2.2), no gene assigned.
- ATP + Gamma-L-Glutamyl-L-cysteine + Glycine => ADP + Reduced glutathione + H+ + Phosphate in the cytosol. Glutathione synthetase (EC 6.3.2.3), encoded by WP_075625759.1.
- Formaldehyde + Reduced glutathione <=> Hydroxymethylglutathione in the cytosol. Formaldehyde glutathione ligase (spontaneous) (EC 4.4.1.22), spontaneous (no gene).
- Hydroxymethylglutathione + NAD+ <=> S-Formylglutathione + H+ + NADH in the cytosol. Formaldehyde dehydrogenase (EC 1.1.1, 1.1.1.284), encoded by WP_075627160.1.
- S-Formylglutathione + H2O => Formate + Reduced glutathione + H+ in the cytosol. S-Formylglutathione hydralase (EC 3.1.2.12), encoded by WP_075627154.1.
- Oxidized glutathione + H+ + NADPH <=> 2 Reduced glutathione + NADP+ in the cytosol. Glutathione oxidoreductase (EC 1.8.1.7), encoded by WP_075626454.1.
- ATP + L-Glutamate + TRNA (Glu) => AMP + L-Glutamyl-tRNA(Glu) + Diphosphate in the cytosol. Glutamyl-tRNA synthetase (EC 6.1.1.24), encoded by WP_075625902.1 or WP_075626865.1.
- L-Glutamyl-tRNA(Glu) + H+ + NADPH => L-Glutamate 1-semialdehyde + NADP+ + TRNA (Glu) in the cytosol. Glutamyl-tRNA reductase (EC 1.2.1.70), no gene assigned.
- L-Glutamate 1-semialdehyde <=> 5-Amino-4-oxopentanoate in the cytosol. Glutamate-1-semialdehyde aminotransferase (EC 5.4.3.8), no gene assigned.
- 2 5-Amino-4-oxopentanoate => H+ + 2 H2O + Porphobilinogen in the cytosol. Porphobilinogen synthase (EC 4.2.1.24), encoded by WP_075627720.1.
- H2O + 4 Porphobilinogen => Hydroxymethylbilane + 4 Ammonium in the cytosol. Hydroxymethylbilane synthase (EC 4.3.1.8), no gene assigned.
- Hydroxymethylbilane => H2O + Uroporphyrinogen III in the cytosol. Uroporphyrinogen-III synthase (EC 4.2.1.75), encoded by WP_075626527.1.
- 2 S-Adenosyl-L-methionine + Uroporphyrinogen III => 2 S-Adenosyl-L-homocysteine + Dihydrosirohydrochlorin + H+ in the cytosol. Uroporphyrinogen methyltransferase (EC 2.1.1.107), encoded by WP_075626436.1 or WP_075626527.1 or WP_092742221.1.
- Dihydrosirohydrochlorin + NAD+ => H+ + NADH + Sirohydrochlorin in the cytosol. Sirohydrochlorin dehydrogenase (NAD) (EC 1.3.1.76), encoded by WP_075626436.1 or WP_092742221.1.
- Fe2+ + Sirohydrochlorin => 3 H+ + Siroheme in the cytosol. Sirohydrochlorin ferrochelatase (EC 4.99.1.4), encoded by WP_075626436.1 or WP_092742221.1.
- 4 H+ + Uroporphyrinogen III => 4 CO2 + Coproporphyrinogen III in the cytosol. Uroporphyrinogen decarboxylase (uroporphyrinogen III) (EC 4.1.1.37), encoded by WP_075627426.1.
- Coproporphyrinogen III + 2 H+ + O2 => 2 CO2 + 2 H2O + Protoporphyrinogen IX in the cytosol. Coproporphyrinogen oxidase (O2 required) (EC 1.3.3.3), encoded by WP_075626569.1.
- 1.5 O2 + Protoporphyrinogen IX => 3 H2O + Protoporphyrin in the cytosol. Protoporphyrinogen oxidase (aerobic) (EC 1.3.3.4), encoded by WP_075625925.1 or WP_075627425.1.
- Fe2+ + Protoporphyrin => 2 H+ + Protoheme in the cytosol. Ferrochelatase (EC 4.99.1.1), encoded by WP_083639364.1.
- Farnesyl diphosphate + H2O + Protoheme => Heme O + Diphosphate in the cytosol. Heme O synthase (EC 2.5.1.-), encoded by WP_075629091.1.
- 2 S-Adenosyl-L-methionine + Coproporphyrinogen III => 2 CO2 + 2 5'-Deoxyadenosine + 2 L-Methionine + Protoporphyrinogen IX in the cytosol. Oxygen Independent coproporphyrinogen-III oxidase (EC 1.3.99.22), encoded by WP_083639517.1 or WP_092742227.1.
- 5'-Deoxyadenosine + H2O => 5'-deoxyribose + Adenine in the cytosol. 5'-deoxyadenosine nuclosidase, encoded by WP_075628519.1.
- L-Glutamate + 2-Oxo-3-hydroxy-4-phosphobutanoate <=> 2-Oxoglutarate + O-Phospho-4-hydroxy-L-threonine in the cytosol. O-Phospho-4-hydroxy-L-threonine:2-oxoglutarate aminotransferase (EC 2.6.1.52), no gene assigned.
- H2O + O-Phospho-4-hydroxy-L-threonine => 4-Hydroxy-L-threonine + Phosphate in the cytosol. 4-Hydroxy-L-threonine synthase (EC 4.2.3.1), encoded by WP_075629080.1.
- 4-Hydroxy-L-threonine + ATP => ADP + H+ + O-Phospho-4-hydroxy-L-threonine in the cytosol. 4-Hydroxy-L-threonine kinase (EC 2.7.1), no gene assigned.
- 1-deoxy-D-xylulose 5-phosphate + NAD+ + O-Phospho-4-hydroxy-L-threonine => CO2 + H+ + 2 H2O + NADH + Pyridoxine 5'-phosphate + Phosphate in the cytosol. Pyridoxine 5'-phosphate synthase, encoded by WP_075626737.1 and WP_075628965.1.
- O2 + Pyridoxine 5'-phosphate => Hydrogen peroxide + Pyridoxal 5'-phosphate in the cytosol. Pyridoxine 5'-phosphate oxidase (EC 1.4.3.5), encoded by WP_075629100.1.
- D-Alanine + Pyridoxal 5'-phosphate => Pyridoxamine 5'-phosphate + Pyruvate in the cytosol. D-alanine transaminase, encoded by WP_075627717.1.
- H2O + Pyridoxamine 5'-phosphate => Phosphate + Pyridoxamine in the cytosol. Hypothetical enyme (EC 3.1.3.74), no gene assigned.
- ATP + Pyridoxamine => ADP + H+ + Pyridoxamine 5'-phosphate in the cytosol. Pyridoxamine kinase (EC 2.7.1.35), encoded by WP_075627507.1.
- H2O + O2 + Pyridoxamine 5'-phosphate => Hydrogen peroxide + Ammonium + Pyridoxal 5'-phosphate in the cytosol. Pyridoxamine 5'-phosphate oxidase (EC 1.4.3.5), encoded by WP_075629100.1.
- L-Alanine + Pyridoxal 5'-phosphate => Pyridoxamine 5'-phosphate + Pyruvate in the cytosol. Alanine transaminase, encoded by WP_075627717.1.
- 2-Demethylmenaquinol 8 + S-Adenosyl-L-methionine => S-Adenosyl-L-homocysteine + H+ + Menaquinol 8 in the cytosol. S-adenosylmethione:2-demthylmenaquinole methyltransferase (menaquinone 8) (EC 2.1.1.163), encoded by WP_075625782.1 or WP_075626666.1 or WP_075629867.1.
- 5-amino-1-(5-phospho-D-ribosyl)imidazole + H2O => 4-Amino-2-methyl-5-phosphomethylpyrimidine + 2 Formate + 4 H+ in the cytosol. 4-amino-2-methyl-5-phosphomethylpyrimidine synthetase, encoded by WP_075629723.1.
- 4-Amino-2-methyl-5-phosphomethylpyrimidine + ATP => 2-Methyl-4-amino-5-hydroxymethylpyrimidine diphosphate + ADP in the cytosol. Phosphomethylpyrimidine kinase (EC 2.7.4.7), encoded by WP_083639651.1.
- 2-Methyl-4-amino-5-hydroxymethylpyrimidine diphosphate + 4-Methyl-5-(2-phosphoethyl)-thiazole + H+ => Diphosphate + Thiamin monophosphate in the cytosol. Thiamine-phosphate diphosphorylase (EC 2.5.1.3), encoded by WP_075626947.1 or WP_075629719.1 or WP_083639651.1.
- ATP + Thiamin monophosphate => ADP + Thiamine diphosphate in the cytosol. Thiamine-phosphate kinase (EC 2.7.4.16), no gene assigned.
- 5-amino-1-(5-phospho-D-ribosyl)imidazole + H2O + NAD+ => 4-Amino-2-methyl-5-phosphomethylpyrimidine + 2 Formate + 3 H+ + NADH in the cytosol. 4-amino-2-methyl-5-phosphomethylpyrimidine synthetase, encoded by WP_075629723.1.
- L-Aspartate + Ubiquinone-8 => H+ + Iminoaspartate + Ubiquinol-8 in the cytosol. L-aspartate oxidase, encoded by WP_075629010.1.
- Dihydroxyacetone phosphate + Iminoaspartate => 2 H2O + Phosphate + Quinolinate in the cytosol. Quinolinate synthase (EC 2.5.1.72), encoded by WP_075629011.1.
- 2 H+ + 5-Phospho-alpha-D-ribose 1-diphosphate + Quinolinate => CO2 + Nicotinate D-ribonucleotide + Diphosphate in the cytosol. Nicotinate-nucleotide diphosphorylase (carboxylating) (EC 2.4.2.19), encoded by WP_075629009.1.
- L-Aspartate + Fumarate => H+ + Iminoaspartate + Succinate in the cytosol. L-aspartate oxidase (EC 1.5.99), encoded by WP_075629010.1.
- L-Aspartate + O2 => H+ + Hydrogen peroxide + Iminoaspartate in the cytosol. L-aspartate oxidase (EC 1.4.3.16), encoded by WP_075629010.1.
- Dethiobiotin + 2 Sulfur <=> Biotin + Hydrogen sulfide in the cytosol. Biotin synthase (EC 2.8.1.6), no gene assigned.
- D-Ribulose 5-phosphate => 3,4-dihydroxy-2-butanone 4-phosphate + Formate + H+ in the cytosol. 3,4-Dihydroxy-2-butanone-4-phosphate synthase (EC 4.1.99.12), encoded by WP_075626001.1.
- 4-(1-D-Ribitylamino)-5-aminouracil + 3,4-dihydroxy-2-butanone 4-phosphate => 6,7-Dimethyl-8-(1-D-ribityl)lumazine + 2 H2O + Phosphate in the cytosol. Riboflavin synthase (EC 2.5.1.78), encoded by WP_075627712.1.
- 2 6,7-Dimethyl-8-(1-D-ribityl)lumazine => 4-(1-D-Ribitylamino)-5-aminouracil + Riboflavin in the cytosol. Riboflavin synthase (EC 2.5.1.9), encoded by WP_075627714.1.
- ATP + Riboflavin => ADP + FMN + H+ in the cytosol. Riboflavin kinase (EC 2.7.1.26), encoded by WP_075629251.1 or WP_092742918.1.
- ATP + FMN + H+ => FAD + Diphosphate in the cytosol. FMN adenylyltransferase (EC 2.7.7.2), encoded by WP_075629251.1.
- FMN + H+ + NADH => Reduced FMN + NAD+ in the cytosol. FMN reductase (EC 1.5.1.42), encoded by WP_075628198.1.
- H+ + O-Succinylbenzoyl-CoA => 1,4-dihydroxy-2-napthoyl-CoA + H2O in the cytosol. 1,4-dihydroxy-2-napthoyl-CoA synthase, no gene assigned.
- 1,4-dihydroxy-2-napthoyl-CoA + H2O => CoA + 1,4-Dihydroxy-2-naphthoate + H+ in the cytosol. 1,4-dihydroxy-2-napthoyl-CoA thioesterase, encoded by WP_075626998.1.
- 1,4-Dihydroxy-2-naphthoate + All-trans-Octaprenyl diphosphate => 2-Demethylmenaquinone 8 + CO2 + H+ + Diphosphate in the cytosol. 1,4-dihydroxy-2-naphthoate octaprenyltransferase, no gene assigned.
- 2-Demethylmenaquinone 8 + S-Adenosyl-L-methionine => S-Adenosyl-L-homocysteine + H+ + Menaquinone 8 in the cytosol. S-adenosylmethione:2-demethylmenaquinone methyltransferase, encoded by WP_075625782.1 or WP_075629863.1.
- L-Aspartate + Menaquinone 8 => H+ + Iminoaspartate + Menaquinol 8 in the cytosol. L-aspartate oxidase, encoded by WP_075629010.1.
- ATP + 1-deoxy-D-xylulose => ADP + 1-deoxy-D-xylulose 5-phosphate + H+ in the cytosol. 1-Deoxy-D-xylulose kinase (EC 2.7.1), encoded by WP_075626870.1 or WP_075627075.1.
- 1-deoxy-D-xylulose 5-phosphate + H+ + NADPH => 2-C-methyl-D-erythritol 4-phosphate + NADP+ in the cytosol. 1-deoxy-D-xylulose reductoisomerase (EC 1.1.1.267), encoded by WP_075628135.1.
- 2-C-methyl-D-erythritol 4-phosphate + CTP + H+ => 4-(cytidine 5'-diphospho)-2-C-methyl-D-erythritol + Diphosphate in the cytosol. 2-C-methyl-D-erythritol 4-phosphate cytidylyltransferase (EC 2.7.7.60), no gene assigned.
- 4-(cytidine 5'-diphospho)-2-C-methyl-D-erythritol + ATP => 2-phospho-4-(cytidine 5'-diphospho)-2-C-methyl-D-erythritol + ADP + H+ in the cytosol. 4-(cytidine 5'-diphospho)-2-C-methyl-D-erythritol kinase (EC 2.7.1.148), encoded by WP_083639583.1.
- 2-phospho-4-(cytidine 5'-diphospho)-2-C-methyl-D-erythritol => 2-C-methyl-D-erythritol 2,4-cyclodiphosphate + CMP in the cytosol. 2-C-methyl-D-erythritol 2,4-cyclodiphosphate synthase (EC 4.6.1.12), encoded by WP_075627815.1.
- 2-C-methyl-D-erythritol 2,4-cyclodiphosphate + NADH => 1-hydroxy-2-methyl-2-(E)-butenyl 4-diphosphate + H2O + NAD+ in the cytosol. 2C-methyl-D-erythritol 2,4 cyclodiphosphate dehydratase, encoded by WP_075627305.1 or WP_075629659.1.
- H+ + 1-hydroxy-2-methyl-2-(E)-butenyl 4-diphosphate + NADH => Dimethylallyl diphosphate + H2O + NAD+ in the cytosol. 1-hydroxy-2-methyl-2-(E)-butenyl 4-diphosphate reductase (dmpp) (EC 1.17.1.2), encoded by WP_075628477.1 or WP_075629087.1.
- Dimethylallyl diphosphate + Isopentenyl diphosphate => Geranyl diphosphate + Diphosphate in the cytosol. Dimethylallyltranstransferase (EC 2.5.1.1), encoded by WP_075627304.1 or WP_075629142.1.
- Geranyl diphosphate + Isopentenyl diphosphate => Farnesyl diphosphate + Diphosphate in the cytosol. Geranyltranstransferase (EC 2.5.1.10), encoded by WP_075627304.1 or WP_075629142.1.
- Farnesyl diphosphate + 5 Isopentenyl diphosphate => All-trans-Octaprenyl diphosphate + 5 Diphosphate in the cytosol. Octaprenyl pyrophosphate synthase (EC 2.5.1.90), encoded by WP_075629142.1.
- 4-Hydroxybenzoate + All-trans-Octaprenyl diphosphate => 3-Octaprenyl-4-hydroxybenzoate + Diphosphate in the cytosol. Hydroxybenzoate octaprenyltransferase (EC 2.5.1.39), encoded by WP_075629130.1.
- 3-Octaprenyl-4-hydroxybenzoate + H+ => 2-Octaprenylphenol + CO2 in the cytosol. Octaprenyl-hydroxybenzoate decarboxylase (EC 4.1.1.98), no gene assigned.
- 2-Octaprenylphenol + 0.5 O2 => 2-Octaprenyl-6-hydroxyphenol in the cytosol. 2-Octaprenylphenol hydroxylase, encoded by WP_075625781.1.
- Farnesyl diphosphate + 8 Isopentenyl diphosphate => 8 Diphosphate + Undecaprenyl diphosphate in the cytosol. Undecaprenyl diphosphate synthase (EC 2.5.1, 2.5.1.31, 2.5.1.), encoded by WP_075627783.1.
- H+ + 1-hydroxy-2-methyl-2-(E)-butenyl 4-diphosphate + NADH => H2O + Isopentenyl diphosphate + NAD+ in the cytosol. 1-hydroxy-2-methyl-2-(E)-butenyl 4-diphosphate reductase (ipdp) (EC 1.17.1.2), encoded by WP_075628477.1 or WP_075629087.1.
- ATP + L-Cysteine + 1-deoxy-D-xylulose 5-phosphate + L-Tyrosine => 4-Methyl-5-(2-phosphoethyl)-thiazole + L-Alanine + AMP + CO2 + H+ + H2O + Diphosphate + 4-Hydroxy-benzyl alcohol in the cytosol. Thiazole phosphate synthesis, encoded by WP_075629720.1 or WP_075629722.1.
- ATP + Dehydroglycine + 1-deoxy-D-xylulose 5-phosphate + H+ + IscS with bound sulfur + NADPH => 4-Methyl-5-(2-phosphoethyl)-thiazole + AMP + CO2 + 2 H2O + IscS sulfur acceptor protein + NADP+ + Diphosphate in the cytosol. Thiazole phosphate synthesis, encoded by WP_075626947.1 and WP_075627554.1 and WP_075628388.1 and WP_075629721.1.
- L-Cysteine + IscS sulfur acceptor protein => L-Alanine + IscS with bound sulfur in the cytosol. ISC Cysteine desulfuration, encoded by WP_075627554.1.
- D-Erythrose 4-phosphate + H2O + NAD+ <=> 4-Phospho-D-erythronate + 2 H+ + NADH in the cytosol. Erythrose 4-phosphate dehydrogenase (EC 1.2.1.72), encoded by WP_075626965.1.
- 4-Phospho-D-erythronate + NAD+ <=> H+ + NADH + 2-Oxo-3-hydroxy-4-phosphobutanoate in the cytosol. Erythronate 4-phosphate (4per) dehydrogenase (EC 1.1.1.290), no gene assigned.
- ATP + GDP => AMP + H+ + Guanosine 3',5'-bis(diphosphate) in the cytosol. GDP diphosphokinase (EC 2.7.6.5), encoded by WP_075629024.1.
- H2O + Guanosine 3',5'-bis(diphosphate) => GDP + Diphosphate in the cytosol. Guanosine-3',5'-bis(diphosphate) 3'-diphosphatase (EC 3.1.7.2), encoded by WP_075626564.1 or WP_075629024.1.
- Reduced glutathione + H2O => Cys-Gly + L-Glutamate in the periplasm. Glutathione hydralase (periplasmic) (EC 3.4.19, 3.4.19.13), encoded by WP_092743031.1.
- GTP + H2O => 2-Amino-4-hydroxy-6-(erythro-1,2,3-trihydroxypropyl)dihydropteridine triphosphate + Formate + H+ in the cytosol. GTP cyclohydrolase I (EC 3.5.4.16), encoded by WP_075627857.1 or WP_075628249.1.
- 2-Amino-4-hydroxy-6-(erythro-1,2,3-trihydroxypropyl)dihydropteridine triphosphate + H2O => Dihydroneopterin monophosphate + H+ + Diphosphate in the cytosol. Dihydroneopterin triphosphate pyrophosphatase (EC 3.6.1.67), encoded by WP_075625915.1 or WP_075626597.1 or WP_075627372.1.
- Dihydroneopterin monophosphate + H2O => Dihydroneopterin + Phosphate in the cytosol. Dihydroneopterin monophosphate dephosphorylase (EC 3.6.1.-), encoded by WP_075626597.1 or WP_075627372.1.
- Dihydroneopterin <=> 6-hydroxymethyl dihydropterin + Glycolaldehyde in the cytosol. Dihydroneopterin aldolase reversible (EC 4.1.2.25), encoded by WP_075626427.1.
- 6-hydroxymethyl dihydropterin + ATP => 6-hydroxymethyl-dihydropterin pyrophosphate + AMP + H+ in the cytosol. 6-hydroxymethyl-dihydropterin pyrophosphokinase (EC 2.7.6.3), encoded by WP_075626428.1.
- GTP + 3 H2O => 2,5-Diamino-6-(ribosylamino)-4-(3H)-pyrimidinone 5'-phosphate + Formate + 2 H+ + Diphosphate in the cytosol. GTP cyclohydrolase II (25drapp) (EC 3.5.4.25), encoded by WP_075626001.1.
- 2,5-Diamino-6-(ribosylamino)-4-(3H)-pyrimidinone 5'-phosphate + H+ + H2O => 5-Amino-6-(5'-phosphoribosylamino)uracil + Ammonium in the cytosol. Diaminohydroxyphosphoribosylaminopryrimidine deaminase (25drapp) (EC 3.5.4.26), encoded by WP_092742246.1.
- 5-Amino-6-(5'-phosphoribosylamino)uracil + H+ + NADPH => 5-Amino-6-(5'-phosphoribitylamino)uracil + NADP+ in the cytosol. 5-amino-6-(5-phosphoribosylamino)uracil reductase (EC 1.1.1.193), encoded by WP_092742246.1.
- 5-Amino-6-(5'-phosphoribitylamino)uracil + H2O => 4-(1-D-Ribitylamino)-5-aminouracil + Phosphate in the cytosol. Pyrimidine phosphatase (EC 3.1.3.-), no gene assigned.
- ATP + GTP => AMP + Guanosine 3'-diphosphate 5'-triphosphate + H+ in the cytosol. GTP diphosphokinase (EC 2.7.6.5), encoded by WP_075629024.1.
- Guanosine 3'-diphosphate 5'-triphosphate + H2O => GTP + Diphosphate in the cytosol. Guanosine 3'-diphosphate 5'-triphosphate 3'-diphosphatase (EC 3.1.7.2), encoded by WP_075626564.1 or WP_075629024.1.
- 4-Amino-5-hydroxymethyl-2-methylpyrimidine + ATP => 4-Amino-2-methyl-5-phosphomethylpyrimidine + ADP + H+ in the cytosol. Hydroxymethylpyrimidine kinase (ATP) (EC 2.7.1.49), encoded by WP_075627507.1 or WP_083639651.1.
- Chorismate <=> Isochorismate in the cytosol. Isochorismate synthase (EC 5.4.4.2), no gene assigned.
- H2O + Isochorismate => 2,3-Dihydro-2,3-dihydroxybenzoate + Pyruvate in the cytosol. Isochorismatase (EC 3.3.2.1), no gene assigned.
- 2,3-Dihydro-2,3-dihydroxybenzoate + NAD+ <=> 2,3-Dihydroxybenzoate + H+ + NADH in the cytosol. 2,3-dihydro-2,3-dihydroxybenzoate dehydrogenase (EC 1.3.1.28), encoded by WP_075625458.1 or WP_075629715.1.
- 2,3-Dihydroxybenzoate + ATP + H+ => (2,3-Dihydroxybenzoyl)adenylate + Diphosphate in the cytosol. 2,3-dihydroxybenzoate adenylate synthase (EC 2.7.7.58), no gene assigned.
- 3 (2,3-Dihydroxybenzoyl)adenylate + 3 L-seryl-AMP => 6 AMP + Enterochelin + 6 H+ in the cytosol. Enterochelin synthase, no gene assigned.
- H+ + Octanoyl-ACP (n-C8:0ACP) => Acyl carrier protein + Octanoate (protein bound) in the cytosol. Lipoyl(octanoyl) transferase, encoded by WP_092743040.1.
- [4Fe-4S] iron-sulfur cluster + 2 S-Adenosyl-L-methionine + H+ + NAD+ + Octanoate (protein bound) => [2Fe-2S] iron-sulfur cluster + 2 5'-Deoxyadenosine + 2 Fe2+ + Lipoate (protein bound) + 2 L-Methionine + NADH in the cytosol. Lipoate synthase, encoded by WP_075627821.1.
- [2Fe-2S] iron-sulfur cluster + S-Adenosyl-L-methionine + Dethiobiotin => [2Fe-1S] desulfurated iron-sulfur cluster + Biotin + 5'-Deoxyadenosine + H+ + L-Methionine in the cytosol. Biotin synthase, no gene assigned.
- [2Fe-1S] desulfurated iron-sulfur cluster + ATP + H2O + SufBCD scaffold complex + SufSE with bound sulfur => ADP + 5 H+ + Phosphate + SufBCD with bound [2Fe-2S] cluster + SufSE sulfur acceptor complex in the cytosol. SUF [2Fe-2S] regeneration, encoded by WP_075626259.1 and WP_075627555.1 and WP_075627860.1 and WP_075629945.1 and WP_092742273.1.
- ATP + FADH2 + 2 Fe2+ + H2O + SufBCD with bound [2Fe-2S] cluster + 2 SufSE with bound sulfur => ADP + FAD + 7 H+ + Phosphate + SufBCD with two bound [2Fe-2S] clusters + 2 SufSE sulfur acceptor complex in the cytosol. SUF [2Fe-2S] Synthesis II, no gene assigned.
- FADH2 + 2 H+ + SufBCD with two bound [2Fe-2S] clusters => FAD + SufBCD with bound [4Fe-4S] cluster in the cytosol. SUF [4Fe-4S] Reduction, encoded by WP_075627555.1 and WP_075627860.1 and WP_092742273.1.
- 4 H+ + SufBCD with bound [4Fe-4S] cluster => [4Fe-4S] iron-sulfur cluster + SufBCD scaffold complex in the cytosol. SUF [4Fe-4S] Transfer, encoded by WP_075627555.1 and WP_075627762.1 and WP_075627860.1 and WP_092742273.1.
- L-Cysteine + SufSE sulfur acceptor complex => L-Alanine + SufSE with bound sulfur in the cytosol. SUF Cysteine desulfuration, encoded by WP_075626259.1 and WP_075629945.1.
- 4 H+ + SufBCD with bound [2Fe-2S] cluster => [2Fe-2S] iron-sulfur cluster + SufBCD scaffold complex in the cytosol. SUF [2Fe-2S] Transfer, encoded by WP_075627555.1 and WP_075627762.1 and WP_075627860.1 and WP_092742273.1.
- 3-Methyl-2-oxobutanoate + H2O + 5,10-Methylenetetrahydrofolate => 2-Dehydropantoate + 5,6,7,8-Tetrahydrofolate in the cytosol. 3-methyl-2-oxobutanoate hydroxymethyltransferase (EC 2.1.2.11), encoded by WP_075626705.1 or WP_075628541.1.
- 2-Dehydropantoate + H+ + NADPH => NADP+ + (R)-Pantoate in the cytosol. 2-dehydropantoate 2-reductase (EC 1.1.1.169), encoded by WP_075629678.1.
- Beta-Alanine + ATP + (R)-Pantoate => AMP + H+ + (R)-Pantothenate + Diphosphate in the cytosol. Pantothenate synthase (EC 6.3.2.1), encoded by WP_075626706.1.
- ATP + (R)-Pantothenate => D-4'-Phosphopantothenate + ADP + H+ in the cytosol. Pantothenate kinase (EC 2.7.1.33), encoded by WP_083639413.1.
- D-4'-Phosphopantothenate + CTP + L-Cysteine => N-((R)-4-Phosphopantothenoyl)-L-cysteine + CMP + H+ + Diphosphate in the cytosol. Phosphopantothenate-cysteine ligase (EC 6.3.2.5), encoded by WP_075628747.1.
- N-((R)-4-Phosphopantothenoyl)-L-cysteine + H+ => CO2 + Pantetheine 4'-phosphate in the cytosol. Phosphopantothenoylcysteine decarboxylase (EC 4.1.1.36), encoded by WP_075625775.1 or WP_075628747.1.
- ATP + H+ + Pantetheine 4'-phosphate => Dephospho-CoA + Diphosphate in the cytosol. Pantetheine-phosphate adenylyltransferase (EC 2.7.7.3), encoded by WP_075627614.1.
- ATP + Dephospho-CoA => ADP + CoA + H+ in the cytosol. Dephospho-CoA kinase (EC 2.7.1.24), encoded by WP_075627429.1.
- H2O + NAD+ => AMP + 2 H+ + NMN in the cytosol. NAD diphosphatase (EC 3.6.1.9), encoded by WP_075626707.1 or WP_092742384.1.
- ATP + H+ + NMN => NAD+ + Diphosphate in the cytosol. Nicotinamide-nucleotide adenylyltransferase (EC 2.7.7.18), encoded by WP_092742156.1.
- ATP + NAD+ => ADP + H+ + NADP+ in the cytosol. NAD kinase (EC 2.7.1.23), encoded by WP_075628850.1.
- H2O + Nicotinamide => Nicotinate + Ammonium in the cytosol. Nicotinamidase (EC 3.5.1.19), encoded by WP_075626391.1 or WP_075626712.1 or WP_075629530.1.
- ATP + H2O + Nicotinate + 5-Phospho-alpha-D-ribose 1-diphosphate => ADP + Nicotinate D-ribonucleotide + Phosphate + Diphosphate in the cytosol. Nicotinic acid mononucleotide pyrophosphorylase (EC 6.3.4.21), encoded by WP_075628660.1.
- ATP + Pyridoxal => ADP + H+ + Pyridoxal 5'-phosphate in the cytosol. Pyridoxal kinase (EC 2.7.1.35), encoded by WP_075627507.1.
- ATP + Pyridoxine => ADP + H+ + Pyridoxine 5'-phosphate in the cytosol. Pyridoxine kinase (EC 2.7.1.35), encoded by WP_075627507.1.
- ATP + N Ribosylnicotinamide C11H15N2O5 => ADP + H+ + NMN in the cytosol. Ribosylnicotinamide kinase (EC 2.7.1.22), encoded by WP_075626645.1.
- ATP + H+ + L-Serine <=> Diphosphate + L-seryl-AMP in the cytosol. (L-seryl)adenylate synthase, encoded by WP_075625562.1.
- S-Adenosyl-L-methionine + NADPH + L-Tyrosine => P-Cresol + 5'-Deoxyadenosine + Dehydroglycine + H+ + L-Methionine + NADP+ in the cytosol. Tyrosine lyase (EC 4.1.99.19), encoded by WP_075629720.1.

Subsystem: Cofactor and Prosthetic Group Biosynthesis